Organism: Triticum dicoccoides
Source: MapMan bin assignment (PLAZA 5.0)

Catalytic component (2):
- LOC119268797 (katanin p60 ATPase-containing subunit A1-like)
- TRIDC3BG044750

Regulatory component (4):
LOC119269209, LOC119270132, LOC119277207, LOC119357114

MapMan bin: Cell cycle organisation > cytokinesis > phragmoplast disassembly > Katanin ATP-dependent microtubule severing complex
Identifier: 13.4.4.2
Parent bin: Cell cycle organisation > cytokinesis > phragmoplast disassembly
Child terms with annotated genes: Cell cycle organisation > cytokinesis > phragmoplast disassembly > Katanin ATP-dependent microtubule severing complex > catalytic component (2); Cell cycle organisation > cytokinesis > phragmoplast disassembly > Katanin ATP-dependent microtubule severing complex > regulatory component (4)
